L-phenylalanine biosynthesis in Ancylobacter rudongensis

Class: Amino-acid biosynthesis. Proteins placed by automatic annotation (unreviewed entries).

Sub-pathway: phenylpyruvate from prephenate
Step 1 of 1: prephenate dehydratase (EC 4.2.1.51). Genes: SAMN05660859_1801 (A0A1G4RPB8)
  prephenate + H(+) = 3-phenylpyruvate + CO2 + H2O [RHEA:21648]
